L-lysine biosynthesis via AAA pathway in Lutibacter maritimus

Class: Amino-acid biosynthesis. Proteins placed by automatic annotation (unreviewed entries).

Sub-pathway: L-lysine from L-alpha-aminoadipate (fungal route)
Step 3 of 3: saccharopine dehydrogenase (NAD(+), L-lysine-forming) (EC 1.5.1.7). Genes: SAMN04488006_2272 (A0A1I6R640)
  L-saccharopine + NAD(+) + H2O = L-lysine + 2-oxoglutarate + NADH + H(+) [RHEA:12440]
